D-ribose degradation in Halobacillus halophilus DSM 2266

Class: Carbohydrate metabolism. Proteins placed by automatic annotation (unreviewed entries).

Sub-pathway: D-ribose 5-phosphate from beta-D-ribopyranose
Step 1 of 2: D-ribose pyranase (EC 5.4.99.62). Genes: rbsD (HBHAL_5101, I0JTG6)
  beta-D-ribopyranose = beta-D-ribofuranose [RHEA:25432]
Step 2 of 2: ribokinase (EC 2.7.1.15). Genes: rbsK (HBHAL_5102, I0JTG7)
  D-ribose + ATP = D-ribose 5-phosphate + ADP + H(+) [RHEA:13697]
